L-lysine degradation via saccharopine pathway in Microbotryum silenes-dioicae

Class: Amino-acid degradation. Proteins placed by automatic annotation (unreviewed entries).

Other members. Genes: BQ5605_C017g08344 (BQ5605_C017G08344, A0A2X0LZ16), BQ5605_C001g00287 (BQ5605_C001G00287, A0A2X0M741)
